Organism: Empedobacter tilapiae. Proteins placed by automatic annotation (unreviewed entries).

Sub-pathway: dUMP from dCTP (dUTP route)
Step 2 of 2: dUTP diphosphatase (EC 3.6.1.23). Genes: dut (E4J94_10020, A0A4Z1BSK4)
  dUTP + H2O = dUMP + diphosphate + H(+) [RHEA:10248]

Pathway: dUMP biosynthesis (pyrimidine metabolism) in Empedobacter tilapiae.
